Plantibacter_sp__Leaf1_SEED_model (roschlec/phdproject): Fatty acid biosynthesis
Organism: Plantibacter sp. Leaf1
25 reactions and 18 genes.
The model file names no subsystems; reactions are grouped by the subsystem or pathway that their identifiers have in BiGG, VMH, KEGG or MetaCyc, so a group may be only a fragment of its pathway.

reaction | equation | compartment | EC | gene rule | PMID
rxn05353_c0: Butyryl acyl carrier protein malonyl CoA C acyltransferasedecarboxylating oxoacyl and enoyl reducing and thioester hydrolysing | NADPH + 2 H+ + But-2-enoyl-[acyl-carrier protein] => NADP + Butyryl-ACP | cytosol_0 | 1.3.1.10 | fig|1735669.4.peg.1420 | -
rxn05346_c0: butyryl acyl carrier protein malonyl acyl carrier protein C acyltransferase decarboxylating | Butyryl-ACP + Malonyl-acyl-carrierprotein- => CO2 + 3-Oxohexanoyl-[acp] + ACP | cytosol_0 | 2.3.1.179, 2.3.1.180, 2.3.1.41 | fig|1735669.4.peg.1749 and fig|1735669.4.peg.1747 | -
rxn05337_c0: (3R)-3-Hydroxyhexanoyl-[acyl-carrier-protein]:NADP+ oxidoreductase | NADP + D-3-Hydroxyhexanoyl-[acp] <=> NADPH + 3-Oxohexanoyl-[acp] | cytosol_0 | 1.1.1.100, 2.3.1.85, 2.3.1.86 | fig|1735669.4.peg.1450 or fig|1735669.4.peg.548 or fig|1735669.4.peg.877 or fig|1735669.4.peg.175 or fig|1735669.4.peg.1665 or fig|1735669.4.peg.1209 or fig|1735669.4.peg.2909 or fig|1735669.4.peg.3574 or fig|1735669.4.peg.1036 or fig|1735669.4.peg.3475 | -
rxn05458_c0: Acyl carrier protein acetyltransferase | CoA + H+ + hexadecanoyl-acp <=> Palmitoyl-CoA + ACP | cytosol_0 | - | fig|1735669.4.peg.1746 | -
rxn05465_c0: Malonyl CoA acyl carrier protein S malonyltransferase | H+ + Malonyl-CoA + ACP <=> CoA + Malonyl-acyl-carrierprotein- | cytosol_0 | 2.3.1.39, 2.3.1.85, 2.3.1.86 | fig|1735669.4.peg.1746 | -
rxn05350_c0: hexanoyl acyl carrier protein malonyl acyl carrier protein C acyltransferase decarboxylating | H+ + Hexanoyl-ACP + Malonyl-acyl-carrierprotein- => CO2 + 3-oxooctanoyl-acp + ACP | cytosol_0 | 2.3.1.179, 2.3.1.180, 2.3.1.41 | fig|1735669.4.peg.1749 and fig|1735669.4.peg.1747 | -
rxn05341_c0: (3R)-3-Hydroxyoctanoyl-[acyl-carrier-protein]:NADP+ oxidoreductase | NADP + (R)-3-Hydroxyoctanoyl-[acyl-carrier protein] <=> NADPH + H+ + 3-oxooctanoyl-acp | cytosol_0 | 1.1.1.100, 2.3.1.85, 2.3.1.86 | fig|1735669.4.peg.877 or fig|1735669.4.peg.548 or fig|1735669.4.peg.1450 or fig|1735669.4.peg.3574 or fig|1735669.4.peg.2909 or fig|1735669.4.peg.1209 or fig|1735669.4.peg.1665 or fig|1735669.4.peg.175 or fig|1735669.4.peg.3475 or fig|1735669.4.peg.1036 | -
rxn05349_c0: acetyl-CoA:[acyl-carrier-protein] S-acetyltransferase | Acetyl-CoA + ACP <=> CoA + Acetyl-ACP | cytosol_0 | 2.3.1.179, 2.3.1.180, 2.3.1.38 | fig|1735669.4.peg.1749 and fig|1735669.4.peg.1747 | -
rxn05347_c0: Acyl acyl carrier protein malonyl acyl carrier protein C acyltransferase decarboxylating | Malonyl-acyl-carrierprotein- + Acetyl-ACP => CO2 + Acetoacetyl-ACP + ACP | cytosol_0 | 2.3.1.179, 2.3.1.180, 2.3.1.41 | fig|1735669.4.peg.1749 and fig|1735669.4.peg.1747 | -
rxn05339_c0: (3R)-3-Hydroxybutanoyl-[acyl-carrier protein]:NADP+ oxidoreductase | NADP + (R)-3-Hydroxybutanoyl-[acyl-carrier protein] <=> NADPH + Acetoacetyl-ACP | cytosol_0 | 1.1.1.100, 2.3.1.85, 2.3.1.86 | fig|1735669.4.peg.175 or fig|1735669.4.peg.1209 or fig|1735669.4.peg.1665 or fig|1735669.4.peg.2909 or fig|1735669.4.peg.3574 or fig|1735669.4.peg.1036 or fig|1735669.4.peg.3475 or fig|1735669.4.peg.1450 or fig|1735669.4.peg.548 or fig|1735669.4.peg.877 | -
rxn05348_c0: Decanoyl acyl carrier protein malonyl acyl carrier protein C acyltransferase decarboxylating | Decanoyl-ACP + Malonyl-acyl-carrierprotein- => CO2 + 3-oxododecanoyl-acp + ACP | cytosol_0 | 2.3.1.179, 2.3.1.180, 2.3.1.41 | fig|1735669.4.peg.1747 and fig|1735669.4.peg.1749 | -
rxn05340_c0: (3R)-3-Hydroxydodecanoyl-[acyl-carrier-protein]:NADP+ oxidoreductase | NADP + D-3-Hydroxydodecanoyl-[acp] <=> NADPH + 3-oxododecanoyl-acp | cytosol_0 | 1.1.1.100, 2.3.1.85, 2.3.1.86 | fig|1735669.4.peg.3574 or fig|1735669.4.peg.2909 or fig|1735669.4.peg.175 or fig|1735669.4.peg.1665 or fig|1735669.4.peg.1209 or fig|1735669.4.peg.3475 or fig|1735669.4.peg.1036 or fig|1735669.4.peg.877 or fig|1735669.4.peg.1450 or fig|1735669.4.peg.548 | -
rxn05345_c0: dodecanoyl acyl carrier protein malonyl acyl carrier protein C acyltransferase decarboxylating | Dodecanoyl-ACP + Malonyl-acyl-carrierprotein- => CO2 + 3-oxotetradecanoyl-acp + ACP | cytosol_0 | 2.3.1.179, 2.3.1.180, 2.3.1.41 | fig|1735669.4.peg.1749 and fig|1735669.4.peg.1747 | -
rxn05342_c0: 3R 3 Hydroxytetradecanoyl acyl carrier protein NADP plus oxidoreductase | NADP + HMA <=> NADPH + 3-oxotetradecanoyl-acp | cytosol_0 | 1.1.1.100, 2.3.1.85, 2.3.1.86 | fig|1735669.4.peg.1450 or fig|1735669.4.peg.548 or fig|1735669.4.peg.877 or fig|1735669.4.peg.1036 or fig|1735669.4.peg.3475 or fig|1735669.4.peg.175 or fig|1735669.4.peg.1665 or fig|1735669.4.peg.1209 or fig|1735669.4.peg.3574 or fig|1735669.4.peg.2909 | -
rxn05344_c0: Tetradecanoyl acyl carrier protein malonyl acyl carrier protein C acyltransferase decarboxylating | Myristoyl-ACP + Malonyl-acyl-carrierprotein- => CO2 + 3-oxohexadecanoyl-acp + ACP | cytosol_0 | 2.3.1.179, 2.3.1.180, 2.3.1.41 | fig|1735669.4.peg.1747 and fig|1735669.4.peg.1749 | -
rxn05336_c0: (3R)-3-Hydroxypalmitoyl-[acyl-carrier-protein]:NADP+ oxidoreductase | NADP + R-3-hydroxypalmitoyl-acyl-carrierprotein- <=> NADPH + 3-oxohexadecanoyl-acp | cytosol_0 | 1.1.1.100, 2.3.1.85, 2.3.1.86 | fig|1735669.4.peg.1665 or fig|1735669.4.peg.1209 or fig|1735669.4.peg.175 or fig|1735669.4.peg.3574 or fig|1735669.4.peg.2909 or fig|1735669.4.peg.1036 or fig|1735669.4.peg.3475 or fig|1735669.4.peg.548 or fig|1735669.4.peg.1450 or fig|1735669.4.peg.877 | -
rxn05343_c0: Octanoyl acyl carrier protein malonyl acyl carrier protein C acyltransferase decarboxylating | Octanoyl-ACP + Malonyl-acyl-carrierprotein- => CO2 + 3-oxodecanoyl-acp + ACP | cytosol_0 | 2.3.1.179, 2.3.1.180, 2.3.1.41 | fig|1735669.4.peg.1747 and fig|1735669.4.peg.1749 | -
rxn05338_c0: (3R)-3-Hydroxydecanoyl-[acyl-carrier-protein]:NADP+ oxidoreductase | NADP + (R)-3-Hydroxydecanoyl-[acyl-carrier protein] <=> NADPH + H+ + 3-oxodecanoyl-acp | cytosol_0 | 1.1.1.100, 2.3.1.85, 2.3.1.86 | fig|1735669.4.peg.1450 or fig|1735669.4.peg.548 or fig|1735669.4.peg.877 or fig|1735669.4.peg.1036 or fig|1735669.4.peg.3475 or fig|1735669.4.peg.175 or fig|1735669.4.peg.1665 or fig|1735669.4.peg.1209 or fig|1735669.4.peg.2909 or fig|1735669.4.peg.3574 | -
rxn05351_c0: Tetradecanoyl acyl carrier protein malonyl CoA C acyltransferasedecarboxylating oxoacyl and enoyl reducing and thioester hydrolysing | NADPH + 2 H+ + (2E)-Tetradecenoyl-[acp] => NADP + Myristoyl-ACP | cytosol_0 | 1.3.1.10, 2.3.1.85 | fig|1735669.4.peg.1420 | -
rxn05356_c0: Decanoyl acyl carrier protein malonyl CoA C acyltransferasedecarboxylating oxoacyl and enoyl reducing and thioester hydrolysing | NADPH + 2 H+ + (2E)-Decenoyl-[acp] => NADP + Decanoyl-ACP | cytosol_0 | 1.3.1.10, 2.3.1.85 | fig|1735669.4.peg.1420 | -
rxn05357_c0: Hexanoyl acyl carrier protein oxoacyl and enoyl reducing and thioester hydrolysing | NADPH + H+ + (2E)-Hexenoyl-[acp] => NADP + Hexanoyl-ACP | cytosol_0 | 1.3.1.10, 1.3.1.39, 2.3.1.85 | fig|1735669.4.peg.1420 | -
rxn00947_c0: Palmitate:CoA ligase (AMP-forming) | ATP + CoA + Palmitate => PPi + AMP + H+ + Palmitoyl-CoA | cytosol_0 | 6.2.1.3 | fig|1735669.4.peg.1874 or fig|1735669.4.peg.737 or fig|1735669.4.peg.1277 or fig|1735669.4.peg.1370 | -
rxn05354_c0: Hexadecanoyl acyl carrier protein malonyl CoA C acyltransferasedecarboxylating oxoacyl and enoyl reducing and thioester hydrolysing | NADPH + H+ + (2E)-Hexadecenoyl-[acp] => NADP + hexadecanoyl-acp | cytosol_0 | 1.3.1.10, 2.3.1.85 | fig|1735669.4.peg.1420 | -
rxn05355_c0: Dodecanoyl acyl carrier protein malonyl CoA C acyltransferasedecarboxylating oxoacyl and enoyl reducing and thioester hydrolysing | NADPH + 2 H+ + (2E)-Dodecenoyl-[acp] => NADP + Dodecanoyl-ACP | cytosol_0 | 1.3.1.10, 1.3.1.39, 2.3.1.85 | fig|1735669.4.peg.1420 | -
rxn05352_c0: Octanoyl acyl carrier protein malonyl CoA C acyltransferasedecarboxylating oxoacyl and enoyl reducing and thioester hydrolysing | NADPH + H+ + (2E)-Octenoyl-[acp] => NADP + Octanoyl-ACP | cytosol_0 | 1.3.1.10, 1.3.1.39, 2.3.1.85 | fig|1735669.4.peg.1420 | -

Genes: fig|1735669.4.peg.1420, fig|1735669.4.peg.1749, fig|1735669.4.peg.1747, fig|1735669.4.peg.1746, fig|1735669.4.peg.1665, fig|1735669.4.peg.1209, fig|1735669.4.peg.175, fig|1735669.4.peg.3574, fig|1735669.4.peg.2909, fig|1735669.4.peg.1036, fig|1735669.4.peg.3475, fig|1735669.4.peg.548, fig|1735669.4.peg.1450, fig|1735669.4.peg.877, fig|1735669.4.peg.1874, fig|1735669.4.peg.737, fig|1735669.4.peg.1277, fig|1735669.4.peg.1370